L-methionine biosynthesis via de novo pathway in Curtobacterium flaccumfaciens

Class: Amino-acid biosynthesis. Proteins placed by automatic annotation (unreviewed entries).

Sub-pathway: L-homoserine from L-aspartate
Step 1 of 3: aspartate kinase (EC 2.7.2.4). Genes: EDF64_102190 (A0A4R6DN61)
  L-aspartate + ATP = 4-phospho-L-aspartate + ADP [RHEA:23776]
Step 2 of 3: aspartate-semialdehyde dehydrogenase (EC 1.2.1.11). Genes: asd (EDF64_102189, A0A4R6DNK1)
  L-aspartate 4-semialdehyde + phosphate + NADP(+) = 4-phospho-L-aspartate + NADPH + H(+) [RHEA:24284]
Step 3 of 3: homoserine dehydrogenase (EC 1.1.1.3). Genes: EDF64_104228 (A0A4R6DJ51)
  L-homoserine + NAD(+) = L-aspartate 4-semialdehyde + NADH + H(+) [RHEA:15757]
  L-homoserine + NADP(+) = L-aspartate 4-semialdehyde + NADPH + H(+) [RHEA:15761]

Sub-pathway: O-acetyl-L-homoserine from L-homoserine
Step 1 of 1: homoserine O-acetyltransferase (EC 2.3.1.31). Genes: metXA (EDF64_104284, A0A4R6DJK2)
  L-homoserine + acetyl-CoA = O-acetyl-L-homoserine + CoA [RHEA:13701]
